A KEGG organism pathway
Organism: Pseudomonadaceae bacterium T75 (Prokaryotes > Bacteria > other Gammaproteobacteria > unclassified Pseudomonadaceae)
Projected from a reference pathway through KEGG orthologs, so not all of it need apply to this organism.

Reaction sequence 1
1. 3-Phospho-D-glycerate => 3-Phosphonooxypyruvate. 3-Phospho-D-glycerate + NAD+ <=> 3-Phosphonooxypyruvate + NADH + H+ (R01513, EC 1.1.1.95). Catalysed by D-3-phosphoglycerate dehydrogenase / 2-oxoglutarate reductase: serA (OS670_14520).
2. 3-Phosphonooxypyruvate => O-Phospho-L-serine. O-Phospho-L-serine + 2-Oxoglutarate <=> 3-Phosphonooxypyruvate + L-Glutamate (R04173, EC 2.6.1.52). Catalysed by phosphoserine aminotransferase: serC (OS670_03830), serC (OS670_04075).
3. O-Phospho-L-serine => L-Serine. O-Phospho-L-serine + H2O <=> L-Serine + Orthophosphate (R00582, EC 3.1.3.3). Catalysed by phosphoserine phosphatase: serB (OS670_14890); phosphoserine / homoserine phosphotransferase: thrH (OS670_04160).

Reaction sequence 2 (genes listed for only part of it)
1. Glycine => L-Serine. 5,10-Methylenetetrahydrofolate + Glycine + H2O <=> Tetrahydrofolate + L-Serine (R00945, EC 2.1.2.1). Catalysed by glycine hydroxymethyltransferase: OS670_05030, OS670_15795.
2. L-Serine => Hydroxypyruvate. Reaction R00588. No gene is listed for this step.
3. Hydroxypyruvate => D-Glycerate. D-Glycerate + NAD+ <=> Hydroxypyruvate + NADH + H+ (R01388, EC 1.1.1.29). Catalysed by glycerate dehydrogenase: OS670_17545.
4. D-Glycerate => 2-Phospho-D-glycerate. D-Glycerate + ATP <=> 2-Phospho-D-glycerate + ADP (R08572, EC 2.7.1.165). Catalysed by glycerate 2-kinase: OS670_18135.
5. 2-Phospho-D-glycerate <=> Phosphoenolpyruvate. 2-Phospho-D-glycerate <=> Phosphoenolpyruvate + H2O (R00658, EC 4.2.1.11). Catalysed by enolase 1/2/3: eno (OS670_18640).
6. Phosphoenolpyruvate => Oxaloacetate. Orthophosphate + Oxaloacetate <=> H2O + Phosphoenolpyruvate + CO2 (R00345, EC 4.1.1.31). Catalysed by phosphoenolpyruvate carboxylase: ppc (OS670_19835).
7. Oxaloacetate => (S)-Malate. Reaction R00342. No gene is listed for this step.
8. (S)-Malate => L-Malyl-CoA. Reaction R01256. No gene is listed for this step.
9. L-Malyl-CoA => Glyoxylate. Reaction R00473. No gene is listed for this step.
10. Glyoxylate => Glycine. Reaction R00588. No gene is listed for this step.

Reaction sequence 3 (genes listed for only part of it)
1. Formaldehyde => Glycerone. Reaction R01440. No gene is listed for this step.
2. Glycerone => Glycerone phosphate. Reaction R01011. No gene is listed for this step.
3. Glycerone phosphate <=> D-Fructose 1,6-bisphosphate. D-Fructose 1,6-bisphosphate <=> Glycerone phosphate + D-Glyceraldehyde 3-phosphate (R01068, EC 4.1.2.13). Catalysed by fructose-bisphosphate aldolase, class II: fba (OS670_10765).
4. D-Fructose 1,6-bisphosphate => D-Fructose 6-phosphate. D-Fructose 1,6-bisphosphate + H2O <=> D-Fructose 6-phosphate + Orthophosphate (R00762, EC 3.1.3.11). Catalysed by fructose-1,6-bisphosphatase I: OS670_14230.

Further reactions
- Acetate <=> Acetyl phosphate. ATP + Acetate <=> ADP + Acetyl phosphate (R00315, EC 2.7.2.1). Catalysed by acetate kinase: OS670_17585.
- Acetyl phosphate <=> Acetyl-CoA. Acetyl-CoA + Orthophosphate <=> CoA + Acetyl phosphate (R00230, EC 2.3.1.8). Catalysed by phosphate acetyltransferase: pta (OS670_17580).
- Acetate <=> Acetyl-CoA. ATP + Acetate + CoA <=> AMP + Diphosphate + Acetyl-CoA (R00235, EC 6.2.1.1). Catalysed by acetyl-CoA synthetase: acs (OS670_05700).
- L-Serine => 5,10-Methylenetetrahydromethanopterin. L-Serine + 5,6,7,8-Tetrahydromethanopterin <=> 5,10-Methylenetetrahydromethanopterin + Glycine + H2O (R09099, EC 2.1.2.1). Catalysed by glycine hydroxymethyltransferase: OS670_05030, OS670_15795.
- 2-Phospho-D-glycerate <=> 3-Phospho-D-glycerate (R01518, EC 5.4.2.12). Catalysed by 2,3-bisphosphoglycerate-independent phosphoglycerate mutase: gpmI (OS670_14020).
- Formate => CO2. Formate + NAD+ <=> H+ + CO2 + NADH (R00519, EC 1.17.1.9). Catalysed by formate dehydrogenase major subunit: fdnG (OS670_02485), fdnG (OS670_11445); formate dehydrogenase iron-sulfur subunit: fdxH (OS670_02490), fdxH (OS670_11450); formate dehydrogenase subunit gamma: OS670_02495, OS670_11455.
- Pyruvate => Phosphoenolpyruvate. ATP + Pyruvate + H2O <=> AMP + Phosphoenolpyruvate + Orthophosphate (R00199, EC 2.7.9.2). Catalysed by pyruvate, water dikinase: ppsA (OS670_03665).
- S-(Hydroxymethyl)glutathione => S-Formylglutathione. S-(Hydroxymethyl)glutathione + NAD+ <=> S-Formylglutathione + NADH + H+ (R06983, EC 1.1.1.284). Catalysed by S-(hydroxymethyl)glutathione dehydrogenase / alcohol dehydrogenase: OS670_18665.
- S-Formylglutathione => Formate. S-Formylglutathione + H2O <=> Formate + Glutathione (R00527, EC 3.1.2.12). Catalysed by S-formylglutathione hydrolase: fghA (OS670_18670).

This pathway is Methane metabolism - Pseudomonadaceae bacterium T75.
KEGG pathway pbau00680
Class: Metabolism > Energy metabolism

Methane is metabolized principally by methanotrophs and methanogens in the global carbon cycle. Methanotrophs consume methane as the only source of carbon, while methanogens produce methane as a metabolic byproduct. Methylotrophs, which are microorganisms that can obtain energy for growth by oxidizing one-carbon compounds, such as methanol and methane, are situated between methanotrophs and methanogens. Methanogens can obtain energy for growth by converting a limited number of substrates to methane under anaerobic conditions. Three types of methanogenic pathways are known: CO2 to methane, methanol to methane, and acetate to methane. Methanogens use 2-mercaptoethanesulfonate (CoM; coenzyme M) as the terminal methyl carrier in methanogenesis and have four enzymes for CoM biosynthesis. Coenzyme B-Coenzyme M heterodisulfide reductase (Hdr), requiring for the final reaction steps of methanogenic pathway, is divided into two types: cytoplasmic HdrABC in most methanogens and membrane-bound HdrED in Methanosarcina species. In methanotrophs and methyltrophs methane is oxidized to form formaldehyde, which is at the diverging point for further oxidation to CO2 for energy source and assimilation for biosynthesis. There are three pathways that convert formaldehyde to C2 or C3 compounds: serine pathway, ribulose monophosphate pathway, and xylulose monophosphate pathway. The first two pathways are found in prokaryotes and the third is found in yeast. As a special case of methylotrophs, various amines can be used as carbon sources in trimethylamine metabolism.

Modules complete in this genome
- Serine biosynthesis, glycerate-3P => serine (M00020)
